Carbohydrate-active enzymes of one genome, by CAZy family (locus or protein name [GenBank protein]).
Glycoside Hydrolases (GH) in 30 proteins; GlycosylTransferases (GT) in 59 proteins; Carbohydrate Esterases (CE) in 7 proteins; Carbohydrate-Binding Modules (CBM) in 4 proteins

GH1
  ACNO8W_13555 [XPD80878.1]
GH3
  ACNO8W_08395 [XPD79871.1]
GH13
  ACNO8W_05210 (TreS) [XPD79260.1]
  ACNO8W_05205 [XPD79259.1]
  ACNO8W_19700 (fragment) [XPD81003.1]
GH16
  ACNO8W_06825 [XPD79563.1]
  ACNO8W_13990 [XPD75657.1]
  ACNO8W_13985 [XPD75656.1]
  ACNO8W_11900 [XPD80555.1]
  ACNO8W_21500 [XPD77101.1]
GH18
  ACNO8W_12115 [XPD80597.1]
GH23
  ACNO8W_20155 [XPD76841.1]
GH25
  ACNO8W_14015 [XPD75662.1]
GH39
  ACNO8W_25065 [XPD77788.1]
GH43
  ACNO8W_23565 [XPD77498.1]
  ACNO8W_11520 [XPD80480.1]
GH65
  ACNO8W_13930 [XPD75645.1]
GH78
  ACNO8W_15900 [XPD76022.1]
GH114
  ACNO8W_03785 [XPD78984.1]
GH178
  ACNO8W_27230 [XPD78206.1]
GH184
  ACNO8W_23955 [XPD77571.1]
GHnc
  ACNO8W_16545 (fragment) [XPD76144.1]
  ACNO8W_18760 [XPD76575.1]
  ACNO8W_20775 [XPD76961.1]
  ACNO8W_18060 [XPD76442.1]
  ACNO8W_04020 [XPD79031.1]
  ACNO8W_19020 [XPD76626.1]
  ACNO8W_20420 [XPD76892.1]
GT1
  ACNO8W_11445 (fragment) [XPD80465.1]
  ACNO8W_11440 [XPD80464.1]
  ACNO8W_19605 [XPD76738.1]
GT2
  ACNO8W_18495 [XPD76525.1]
  ACNO8W_23695 [XPD77523.1]
  ACNO8W_18435 [XPD76513.1]
  ACNO8W_11390 [XPD80454.1]
  ACNO8W_19615 [XPD76740.1]
  ACNO8W_18490 [XPD76524.1]
  ACNO8W_07220 [XPD79640.1]
  ACNO8W_18715 [XPD76567.1]
  ACNO8W_18485 [XPD76523.1]
  ACNO8W_12230 (MftF) [XPD80619.1]
  ACNO8W_10025 [XPD80192.1]
  ACNO8W_00940 [XPD80940.1]
  ACNO8W_07200 [XPD79636.1]
  ACNO8W_07215 [XPD79639.1]
  ACNO8W_03915 [XPD79010.1]
  ACNO8W_18400 [XPD76506.1]
  ACNO8W_17925 [XPD76415.1]
  ACNO8W_07145 [XPD79626.1]
  ACNO8W_26655 [XPD78092.1]
  ACNO8W_25885 [XPD77945.1]
  ACNO8W_19960 [XPD76805.1]
  ACNO8W_08375 [XPD79868.1]
GT4
  ACNO8W_22135 [XPD77224.1]
  ACNO8W_23700 [XPD77524.1]
  ACNO8W_19230 [XPD76667.1]
  ACNO8W_05425 [XPD79303.1]
  ACNO8W_25870 [XPD77942.1]
  ACNO8W_25080 [XPD77791.1]
  ACNO8W_09585 (MshA) [XPD80106.1]
  ACNO8W_16490 [XPD76135.1]
  ACNO8W_25035 [XPD77782.1]
  ACNO8W_10030 [XPD80193.1]
  ACNO8W_25865 [XPD77941.1]
  ACNO8W_26660 [XPD78093.1]
  ACNO8W_10340 [XPD80255.1]
  ACNO8W_10320 [XPD80251.1]
  ACNO8W_27220 [XPD78204.1]
  ACNO8W_18380 (fragment) [XPD76502.1]
  ACNO8W_25085 [XPD77792.1]
GT4+GT2
  ACNO8W_25045 [XPD77784.1]
GT20
  ACNO8W_08865 [XPD79965.1]
GT28
  ACNO8W_26290 (MurG) [XPD78023.1]
GT35
  ACNO8W_05190 (GlgP) [XPD79256.1]
GT39
  ACNO8W_20400 [XPD76888.1]
GT51
  ACNO8W_14850 [XPD75823.1]
  ACNO8W_18075 [XPD76445.1]
GT81
  ACNO8W_09945 [XPD80176.1]
GT119
  ACNO8W_26285 (FtsW) [XPD78022.1]
  ACNO8W_06885 (RodA) [XPD79575.1]
  ACNO8W_15185 [XPD80985.1]
GT121
  ACNO8W_25050 [XPD77785.1]
  ACNO8W_25075 [XPD77790.1]
GT122
  ACNO8W_10045 [XPD80196.1]
GTnc
  ACNO8W_18420 [XPD76510.1]
  ACNO8W_18415 [XPD76509.1]
CE4
  ACNO8W_25590 [XPD77889.1]
  ACNO8W_14545 [XPD75764.1]
CE9
  ACNO8W_08385 (NagA) [XPD79870.1]
CE14
  ACNO8W_16485 [XPD76134.1]
  ACNO8W_08200 (MshB) [XPD79833.1]
  ACNO8W_08030 (McA) [XPD79799.1]
CEnc
  ACNO8W_26760 [XPD78113.1]
CBM48+GH13
  ACNO8W_05230 (GlgB) [XPD79264.1]
  ACNO8W_05170 (GlgX) [XPD79252.1]
CBM50
  ACNO8W_23615 [XPD77508.1]
  ACNO8W_20625 [XPD76932.1]

Name of this entry: Pimelobacter simplex PDNC024.